Organism: Schinkia azotoformans LMG 9581. Proteins placed by automatic annotation (unreviewed entries).

Sub-pathway: spermidine from putrescine
Step 1 of 1: spermidine synthase (EC 2.5.1.16). Genes: speE (BAZO_19518, K6CRX4), speE (BAZO_00430, K6DEZ4), speE (BAZO_00415, K6DRX2)
  S-adenosyl 3-(methylsulfanyl)propylamine + putrescine = S-methyl-5'-thioadenosine + spermidine + H(+) [RHEA:12721]

Pathway: spermidine biosynthesis (amine and polyamine biosynthesis) in Schinkia azotoformans LMG 9581.
